Organism: Fistulifera solaris. Proteins placed by automatic annotation (unreviewed entries).

Member: tRNA 4-demethylwyosine synthase (AdoMet-dependent) (EC 4.1.3.44). Genes: FisN_7Lh186 (A0A1Z5JDG2), FisN_7Hh186 (A0A1Z5K4H5)
  N(1)-methylguanosine(37) in tRNA(Phe) + pyruvate + S-adenosyl-L-methionine = 4-demethylwyosine(37) in tRNA(Phe) + 5'-deoxyadenosine + L-methionine + CO2 + H2O [RHEA:36347]

Pathway: wybutosine-tRNA(Phe) biosynthesis (trna modification) in Fistulifera solaris.
